Organism: Rubrobacter marinus. Proteins placed by automatic annotation (unreviewed entries).

Member: trehalose-phosphatase (EC 3.1.3.12). Genes: otsB (GBA65_01675, A0A6G8PSH1), otsB (GBA65_03680, A0A6G8PTV1)
  alpha,alpha-trehalose 6-phosphate + H2O = alpha,alpha-trehalose + phosphate [RHEA:23420]

Pathway: trehalose biosynthesis (glycan biosynthesis) in Rubrobacter marinus.
